A KEGG organism pathway
Organism: Janibacter indicus (Prokaryotes > Bacteria > Actinomycetota > Janibacter)
The steps and any description are KEGG's general ones. This genome's genes are matched to them by orthology.

Reaction sequence 1
1. L-Aspartate => Iminoaspartate. L-Aspartate + Oxygen <=> Iminoaspartate + Hydrogen peroxide (R00481, EC 1.4.3.16). Catalysed by L-aspartate oxidase: ASJ30_12765.
2. Iminoaspartate => Quinolinate. Quinolinate + 2 H2O + Orthophosphate <=> Iminoaspartate + Glycerone phosphate (R04292, EC 2.5.1.72). Catalysed by quinolinate synthase: ASJ30_06500.
3. Quinolinate => Nicotinate D-ribonucleotide. Nicotinate D-ribonucleotide + Diphosphate + CO2 <=> Quinolinate + 5-Phospho-alpha-D-ribose 1-diphosphate (R03348, EC 2.4.2.19). Catalysed by nicotinate-nucleotide pyrophosphorylase (carboxylating): ASJ30_12760.
4. Nicotinate D-ribonucleotide <=> Deamino-NAD+. ATP + Nicotinate D-ribonucleotide <=> Diphosphate + Deamino-NAD+ (R03005, EC 2.7.7.18). Catalysed by nicotinate-nucleotide adenylyltransferase: ASJ30_05545.
5. Deamino-NAD+ => NAD+. ATP + Deamino-NAD+ + L-Glutamine + H2O <=> AMP + Diphosphate + NAD+ + L-Glutamate (R00257, EC 6.3.5.1). Catalysed by NAD+ synthase (glutamine-hydrolysing): nadE (ASJ30_14940).

Further reactions
* Maleic acid <=> Fumarate (R01087, EC 5.2.1.1). Catalysed by maleate isomerase: ASJ30_15250.
* Succinate semialdehyde => Succinate. Succinate semialdehyde + NAD+ + H2O <=> Succinate + NADH + H+ (R00713, EC 1.2.1.16). Catalysed by succinate-semialdehyde dehydrogenase / glutarate-semialdehyde dehydrogenase: ASJ30_05180, gabD2 (ASJ30_11925), ASJ30_15225.
* Succinate semialdehyde => Succinate. Succinate semialdehyde + NADP+ + H2O <=> Succinate + NADPH + H+ (R00714, EC 1.2.1.16, 1.2.1.79). Catalysed by succinate-semialdehyde dehydrogenase / glutarate-semialdehyde dehydrogenase: ASJ30_05180, gabD2, ASJ30_15225.
* Nicotinate D-ribonucleotide <=> Nicotinate. Nicotinate D-ribonucleotide + Diphosphate + ADP + Orthophosphate <=> Nicotinate + 5-Phospho-alpha-D-ribose 1-diphosphate + ATP + H2O + H+ (R01724, EC 6.3.4.21). Catalysed by nicotinate phosphoribosyltransferase: ASJ30_10735.
* Nicotinate D-ribonucleotide => Nicotinate D-ribonucleoside. Nicotinate D-ribonucleotide + H2O <=> Nicotinate D-ribonucleoside + Orthophosphate (R03346, EC 3.1.3.5). Catalysed by 5'-nucleotidase: ASJ30_01120.
* Nicotinate D-ribonucleoside <=> Nicotinate. Nicotinate D-ribonucleoside + Orthophosphate <=> Nicotinate + alpha-D-Ribose 1-phosphate + H+ (R02295, EC 2.4.2.1). Catalysed by purine-nucleoside phosphorylase: ASJ30_11480.
* Deamino-NAD+ => Nicotinate D-ribonucleotide. Deamino-NAD+ + H2O <=> AMP + Nicotinate D-ribonucleotide (R03004, EC 3.6.1.22). Catalysed by NAD+ diphosphatase: ASJ30_03655.
* Nicotinamide => Nicotinate. Nicotinamide + H2O <=> Nicotinate + Ammonia (R01268, EC 3.5.1.19). Catalysed by nicotinamidase/pyrazinamidase: ASJ30_10775.
* NAD+ => Nicotinamide D-ribonucleotide. NAD+ + H2O <=> AMP + Nicotinamide D-ribonucleotide (R00103, EC 3.6.1.22). Catalysed by NAD+ diphosphatase: ASJ30_03655.
* Nicotinamide D-ribonucleotide <=> NAD+. ATP + Nicotinamide D-ribonucleotide <=> Diphosphate + NAD+ (R00137, EC 2.7.7.18). Catalysed by nicotinate-nucleotide adenylyltransferase: ASJ30_05545.
* NAD+ => NADP+. ATP + NAD+ <=> ADP + NADP+ (R00104, EC 2.7.1.23). Catalysed by NAD+ kinase: ASJ30_08915.
* NAD+ => Nicotinamide. NAD+ + Histone N6-acetyl-L-lysine + H2O <=> Nicotinamide + Histone-L-lysine + O-Acetyl-ADP-ribose + H+ (R10633, EC 2.3.1.286). Catalysed by NAD-dependent protein deacetylase/lipoamidase: ASJ30_05240.
* NAD+ => Nicotinamide. NAD+ + Protein N6-acetyl-L-lysine + H2O <=> Nicotinamide + Protein lysine + O-Acetyl-ADP-ribose + H+ (R10634, EC 2.3.1.286). Catalysed by NAD-dependent protein deacetylase/lipoamidase: ASJ30_05240.
* NAD+ <=> NADP+. NADPH + NAD+ + H+ <=> NADP+ + NADH + H+ (R13176, EC 7.1.1.1). Catalysed by proton-translocating NAD(P)+ transhydrogenase subunit alpha: ASJ30_13385; proton-translocating NAD(P)+ transhydrogenase subunit beta: pntB (ASJ30_13380).
* Nicotinamide D-ribonucleotide => Nicotinate D-ribonucleotide. Nicotinamide D-ribonucleotide + H2O <=> Nicotinate D-ribonucleotide + Ammonia (R02322, EC 3.5.1.42). Catalysed by nicotinamide-nucleotide amidase: ASJ30_10095.
* Nicotinamide D-ribonucleotide => Nicotinamide-beta-riboside. Nicotinamide D-ribonucleotide + H2O <=> Nicotinamide-beta-riboside + Orthophosphate (R02323, EC 3.1.3.5). Catalysed by 5'-nucleotidase: ASJ30_01120.
* Nicotinamide-beta-riboside <=> Nicotinamide. Nicotinamide-beta-riboside + Orthophosphate <=> Nicotinamide + alpha-D-Ribose 1-phosphate (R02294, EC 2.4.2.1). Catalysed by purine-nucleoside phosphorylase: ASJ30_11480.

This pathway is Nicotinate and nicotinamide metabolism - Janibacter indicus.
KEGG pathway jte00760
Class: Metabolism > Metabolism of cofactors and vitamins

Modules complete in this genome
* NAD biosynthesis, aspartate => quinolinate => NAD (M00115)
